Tricarboxylic acid cycle in Peltaster fructicola

Class: Carbohydrate metabolism. Proteins placed by automatic annotation (unreviewed entries).

Sub-pathway: succinate from succinyl-CoA (ligase route)
Step 1 of 1: succinate--CoA ligase (ADP-forming) (EC 6.2.1.5). Genes: AMS68_000898 (A0A6H0XL72), AMS68_004497 (A0A6H0XX25)
  succinate + ATP + CoA = succinyl-CoA + ADP + phosphate [RHEA:17661]

Sub-pathway: fumarate from succinate (eukaryal route)
Step 1 of 1: succinate dehydrogenase (EC 1.3.5.1). Genes: AMS68_002863 (A0A6H0XRN3), AMS68_005569 (A0A6H0XZ53)
  a quinone + succinate = fumarate + a quinol [RHEA:40523]
